Organism: Candidatus Fukatsuia symbiotica 5D, genome GCF_003122425.1 (Gammaproteobacteria); 2 of 11 orthologous groups of one pathway present.

- Udk, Uridine kinase (COG0572; EC 2.7.1.48): CCS41_RS00945 (WP_072550367.1, 634 aa)
- NrdB, Ribonucleotide reductase beta subunit (COG0208; EC 1.17.4.1): CCS41_RS08450 (WP_072549762.1, 376 aa)
Not found in this genome: Cdd (COG0295), SsnA (COG0402), Upp (COG0035), PyrR (COG2065), DeoA (COG0213), NrdA (COG0209), Tdk (COG1435), Udp (COG2820), URH1 (COG1957)

Pathway or system: Pyrimidine salvage.
